MapMan bin: Amino acid metabolism > degradation > branched-chain amino acid > leucine > methylglutaconyl-CoA hydratase
Species: Durio zibethinus
Database: MapMan bin assignment (PLAZA 5.0)
Identifier: 4.2.7.5.3
Parent bin: Amino acid metabolism > degradation > branched-chain amino acid > leucine

Genes assigned to this bin (2):
- Duzib068G1439
- Duzib205G0373
